Strigolactone signaling

Organism: Prunus avium
Source: Plant Reactome R-PAV-5654828; GO: response to strigolactone (GO:1902347)

Inferred computationally, by protein orthology, from the curated rice pathway; names of forms and residue numbers follow that pathway's proteins.

Parent pathway: Hormone signaling, transport, and metabolism; Shoot gravitropism: development, growth, and architecture of shoot in response to gravity
Child pathways:
- Strigolactone biosynthesis

Steps (the source gives no order; links and order are inferred where one step's product is used by another):

Step 1: DWARF3 (D3) [nucleoplasm]->D53/D3 complex [nucleoplasm]
MAX2 + Homologues of DWARF53 (D53) -> D53/D3 complex
Location: nucleoplasm
Where:
  Homologues of DWARF53 (D53) = any of Pav_sc0000638.1_g500.1.mk, Pav_sc0000143.1_g530.1.mk
  D53/D3 complex = complex of MAX2, Homologues of DWARF53 (D53)
Follows, from another pathway: Expression of DWARF3 (in Strigolactone-mediated axillary bud dormancy and suppression of tillering)
Followed by: step 2

Step 2: Formation of D53 repressor complex
D53/D3 complex + TPL/TPR -> D3/D53/TPR:TPL complex
Location: nucleoplasm
Where:
  TPL/TPR = any of Homologues of TPL/TPR1 (Os01g0254100), Pav_sc0000138.1_g070.1.mk, Pav_sc0001734.1_g110.1.mk
  Homologues of TPL/TPR1 (Os01g0254100) = any of Pav_sc0000907.1_g820.1.mk, Pav_sc0000174.1_g1350.1.mk
  D3/D53/TPR:TPL complex = complex of TPL/TPR, D53/D3 complex

Step 3: proteosome mediated degradation of D53
D53/Ubiquitination complex -> proteosome mediated degraded D53
Location: nucleoplasm
Where:
  D53/Ubiquitination complex = complex of MAX2, Homologues of DWARF53 (D53), Ubiquitination complex, LOC110760665

Step 4: Transcription of IPA1
Outputs: LOC110766479
Location: nucleoplasm
Inhibited by: Homologues of DWARF53 (D53)

Genes (sub-pathways included) (15): CCD8, LOC110760665, LOC110764878, LOC110766479, MAX2, Pav_sc0000069.1_g580.1.mk, Pav_sc0000120.1_g030.1.mk, Pav_sc0000138.1_g070.1.mk, Pav_sc0000143.1_g530.1.mk, Pav_sc0000174.1_g1350.1.mk, Pav_sc0000200.1_g010.1.mk, Pav_sc0000638.1_g500.1.mk, Pav_sc0000907.1_g820.1.mk, Pav_sc0000983.1_g360.1.mk, Pav_sc0001734.1_g110.1.mk